ABC transporters - Erythrobacteraceae bacterium WH01K
KEGG pathway ebk02010
Organism: Erythrobacteraceae bacterium WH01K (Prokaryotes > Bacteria > Alphaproteobacteria > unclassified Erythrobacteraceae)
Derived from the reference map by orthology, which does not show that the pathway is active here.
Only part of this genome's gene assignments is listed here.
Class: Environmental Information Processing > Membrane transport

The ATP-binding cassette (ABC) transporters form one of the largest known protein families, and are widespread in bacteria, archaea, and eukaryotes. They couple ATP hydrolysis to active transport of a wide variety of substrates such as ions, sugars, lipids, sterols, peptides, proteins, and drugs. The structure of a prokaryotic ABC transporter usually consists of three components; typically two integral membrane proteins each having six transmembrane segments, two peripheral proteins that bind and hydrolyze ATP, and a periplasmic (or lipoprotein) substrate-binding protein. Many of the genes for the three components form operons as in fact observed in many bacterial and archaeal genomes. On the other hand, in a typical eukaryotic ABC transporter, the membrane spanning protein and the ATP-binding protein are fused, forming a multi-domain protein with the membrane-spanning domain (MSD) and the nucleotide-binding domain (NBD).

## Interactions and regulation (reference wiring, genes placed by orthology)
* Orthophosphate is linked to the complex of pstA + pstC (relation type not given).
* Lipopolysaccharide is linked to the complex of lptB + lptG (relation type not given).
* Heme is linked to ccmA (relation type not given).

## Genes
* pstC (PF049_08440): phosphate transport system permease protein [K02037]
* pstA (PF049_08435): phosphate transport system permease protein [K02038]
* ccmA (PF049_05545): heme exporter protein A [K02193; EC 7.6.2.5]
* lptB (PF049_01120): lipopolysaccharide export system ATP-binding protein [K06861; EC 7.5.2.5]
* ftsE (PF049_03880): cell division transport system ATP-binding protein [K09812]
* lptG (PF049_13250): lipopolysaccharide export system permease protein [K11720]
